Organism: Maledivibacter halophilus. Proteins placed by automatic annotation (unreviewed entries).

Sub-pathway: biotin from 7,8-diaminononanoate
Step 2 of 2: biotin synthase (EC 2.8.1.6). Genes: bioB (SAMN02194393_04416, A0A1T5MC58)
  (4R,5S)-dethiobiotin + (sulfur carrier)-SH + 2 reduced [2Fe-2S]-[ferredoxin] + 2 S-adenosyl-L-methionine = (sulfur carrier)-H + biotin + 2 5'-deoxyadenosine + 2 L-methionine + 2 oxidized [2Fe-2S]-[ferredoxin] [RHEA:22060]

Not placed at a step:
Member: 8-amino-7-oxononanoate synthase (EC 2.3.1.47). Genes: SAMN02194393_02908 (A0A1T5LIP2)
  6-carboxyhexanoyl-[ACP] + L-alanine + H(+) = (8S)-8-amino-7-oxononanoate + holo-[ACP] + CO2 [RHEA:42288]

Pathway: biotin biosynthesis (cofactor biosynthesis) in Maledivibacter halophilus.
